One subsystem of AGORA2 Mesorhizobium loti NZP2037, a genome-scale metabolic model of Mesorhizobium loti NZP2037, version 2.01: 5 reactions and 4 genes.
Reactions are grouped by the subsystem they have in other AGORA2 strains.

reaction | equation | compartment | EC | gene rule | PMID
Propanoate:CoA ligase (AMP-forming) irreversible | ATP + H+ + Propionate → Propinol adenylate + Diphosphate | cytoplasm | - | A9174_RS05815 or A9174_RS01145 | -
Propinol Adenylate:Coa Ligase (AMP-Forming) Ec:6.2.1.17 Ec:6.2.1.1 | Propinol adenylate + CoA ⇌ AMP + H+ + Propanoyl-CoA | cytoplasm | 6.2.1.17 | A9174_RS01145 or A9174_RS05815 | -
ATP:(R)-Glycerate 3-Phosphotransferase Ec:2.7.1.31 | ATP + D-glycerate → 3-Phospho-D-glycerate + ADP + H+ | cytoplasm | 2.7.1.31 | A9174_RS01765 | -
Isocitrate:NADP+ Oxidoreductase (Decarboxylating) Ec:1.1.1.42 | Isocitrate + NADP+ ⇌ oxalatosuccinate(3-) + H+ + NADPH | cytoplasm | 1.1.1.42 | A9174_RS24635 | -
Oxalosuccinate:NADP+ Oxidoreductase (Decarboxylating) Ec:1.1.1.42 | oxalatosuccinate(3-) + H+ → 2-Oxoglutarate + CO2 | cytoplasm | 1.1.1.42 | A9174_RS24635 | -

Genes: A9174_RS24635, A9174_RS01145, A9174_RS05815, A9174_RS01765

Subsystem: Unassigned